Translation factors in Thiosulfatimonas sediminis aks77

Genome GCF_011398355.1 (Gammaproteobacteria); 11 of 21 orthologous groups present.

- TufA, Translation elongation factor EF-Tu, a GTPase (COG0050): HRR27_RS11310 (WP_173273900.1, 394 aa)
- Pth, Peptidyl-tRNA hydrolase (COG0193; EC 3.1.1.29): HRR27_RS01885 (WP_173270063.1, 191 aa)
  an N-acyl-L-alpha-aminoacyl-tRNA + H2O = an N-acyl-L-amino acid + a tRNA + H(+)
- PrfA, Protein chain release factor RF1 (COG0216): HRR27_RS01855 (WP_173270047.1, 363 aa)
- Efp, Translation elongation factor P (EF-P)/translation initiation factor 5A (eIF-5A) (COG0231): HRR27_RS05870 (WP_173271812.1, 186 aa), HRR27_RS10005 (WP_173273403.1, 188 aa)
- Tsf, Translation elongation factor EF-Ts (COG0264): HRR27_RS06410 (WP_173272003.1, 303 aa)
- InfC, Translation initiation factor IF-3 (COG0290): HRR27_RS09230 (WP_173274297.1, 183 aa)
- InfA, Translation initiation factor IF-1 (COG0361): HRR27_RS07220 (WP_173274276.1, 73 aa)
- FusA, Translation elongation factor EF-G, a GTPase (COG0480): HRR27_RS11315 (WP_173273902.1, 700 aa)
- InfB, Translation initiation factor IF-2, a GTPase (COG0532): HRR27_RS07145 (WP_173272278.1, 828 aa)
- PrfB, Protein chain release factor PrfB (COG1186): HRR27_RS07910 (WP_173272548.1, 364 aa)
- PrfC, Peptide chain release factor RF-3 (COG4108): HRR27_RS03040 (WP_173270748.1, 524 aa)
Not found in this genome: SUI1 (COG0023), SUI2 (COG1093), GCD2 (COG1184), eRF1 (COG1503), GCD7 (COG1601), TIF6 (COG1976), EFB1 (COG2092), SelB (COG3276), TEF1 (COG5256), GCD11 (COG5257)
